Heme biosynthesis in Thermomonospora curvata DSM 43183

Genome GCF_000024385.1 (Actinomycetota); 11 of 14 orthologous groups present.

- GlnS, Glutamyl-tRNA synthetase (COG0008; EC 6.1.1.17): TCUR_RS13070 (WP_012852983.1, 463 aa)
- HemA, Glutamyl-tRNA reductase (COG0373; EC 1.2.1.70): TCUR_RS21845 (WP_012854750.1, 434 aa)
- HemL, Glutamate-1-semialdehyde aminotransferase (COG0001; EC 5.4.3.8): TCUR_RS21810 (WP_012854744.1, 431 aa)
- HemB, Delta-aminolevulinic acid dehydratase (porphobilinogen synthase) (COG0113; EC 4.2.1.24): TCUR_RS21830 (WP_012854747.1, 329 aa)
- HemC, Porphobilinogen deaminase (COG0181; EC 2.5.1.61): TCUR_RS21840 (WP_012854749.1, 311 aa)
- HemD, Uroporphyrinogen-III synthase (COG1587; EC 4.2.1.75): TCUR_RS11925 (WP_012852757.1, 390 aa), TCUR_RS21835 (WP_012854748.1, 526 aa)
- HemE, Uroporphyrinogen-III decarboxylase (COG0407; EC 4.1.1.37): TCUR_RS08715 (WP_012852121.1, 354 aa)
- HemN, Coproporphyrinogen III oxidase, SAM-dependent (COG0635; EC 1.3.98.3): TCUR_RS16040 (WP_012853578.1, 403 aa)
- HemY, Protoporphyrinogen IX oxidase (COG1232; EC 1.3.3.4): TCUR_RS08725 (WP_245537014.1, 499 aa)
- HemH, Protoheme ferro-lyase (ferrochelatase) (COG0276; EC 4.99.1.1): TCUR_RS08345 (WP_012852050.1, 335 aa)
- CysG2, Siroheme synthase (precorrin-2 oxidase/ferrochelatase domain) (COG1648; EC 1.3.1.76): TCUR_RS06520 (WP_245537054.1, 430 aa)
Not found in this genome: HemF (COG0408), FldA (COG0716), HemJ (COG1981)
